Receptor: K4BQ98
Organism: Solanum lycopersicum

Ligands in cell-cell communication lists:
- E1AZA3: listed by PlantPhoneDB; from orthologs
- K4CQR2: listed by PlantPhoneDB; from orthologs